Pentose and glucuronate interconversions - Fructilactobacillus ixorae
KEGG pathway fix00040
Organism: Fructilactobacillus ixorae (Prokaryotes > Bacteria > Bacilli > Fructilactobacillus)
Projected from a reference pathway through KEGG orthologs, so not all of it need apply to this organism.
Class: Metabolism > Carbohydrate metabolism

Reactions
  Xylitol <=> D-Xylulose. Xylitol + NAD+ <=> D-Xylulose + NADH + H+ (R01896, EC 1.1.1.14). Catalysed by L-iditol 2-dehydrogenase: M8332_05840.
  D-Xylulose <=> D-Xylulose 5-phosphate. ATP + D-Xylulose <=> ADP + D-Xylulose 5-phosphate (R01639, EC 2.7.1.17). Catalysed by xylulokinase: xylB (M8332_05540).
  D-Glucose 1-phosphate => UDP-glucose. UTP + D-Glucose 1-phosphate <=> Diphosphate + UDP-glucose (R00289, EC 2.7.7.9). Catalysed by UTP--glucose-1-phosphate uridylyltransferase: galU (M8332_00475).
  D-Ribulose 5-phosphate <=> D-Xylulose 5-phosphate (R01529, EC 5.1.3.1). Catalysed by ribulose-phosphate 3-epimerase: rpe (M8332_03325).
